Pathway: Carbohydrate digestion and absorption - Enhydra lutris kenyoni (northern sea otter)
KEGG pathway elk04973
Organism: Enhydra lutris kenyoni (northern sea otter) (Eukaryotes > Animals > Mammals > Carnivora)
Projected from a reference pathway through KEGG orthologs, so not all of it need apply to this organism.
Class: Organismal Systems > Digestive system

Dietary carbohydrate in humans and omnivorous animals is a major nutrient. The carbohydrates that we ingest vary from the lactose in milk to complex carbohydrates. These carbohydrates are digested to monosaccharides, mostly glucose, galactose and fructose, prior to absorption in the small intestine. Glucose and galactose are initially transported into the enterocyte by SGLT1 located in the apical brush border membrane and then exit through the basolateral membrane by either GLUT2 or exocytosis. In a new model of intestinal glucose absorption, transport by SGLT1 induces rapid insertion and activation of GLUT2 in the brush border membrane by a PKC betaII-dependent mechanism. Moreover, trafficking of apical GLUT2 is rapidly up-regulated by glucose and artificial sweeteners, which act through T1R2 + T1R3/alpha-gustducin to activate PLC-beta2 and PKC-beta II. Fructose is transported separately by the brush border GLUT5 and then released out of the enterocyte into the blood by GLUT2.

[Interactions and regulation (reference wiring, genes placed by orthology)]
D-Fructose activates 111143470 [PIK3R1_2_3] group (111143470 [PIK3R1_2_3], 111143790 [PIK3R1_2_3], 111155224 [PIK3R1_2_3], 111147545 [PIK3CA_B_D], 111154641 [PIK3CA_B_D], 111155003 [PIK3CA_B_D]).
111143470 [PIK3R1_2_3] group activates Phosphatidylinositol-3,4,5-trisphosphate.
Phosphatidylinositol-3,4,5-trisphosphate activates 111148765 [AKT]/111150885 [AKT]/111161374 [AKT].
111148765 [AKT]/111150885 [AKT]/111161374 [AKT] indirectly activates 111154747 [SLC2A5].
The complex of 111154897 [TAS1R2] + 111154624 [TAS1R3] activates 111155305 [GNAT3].
111155305 [GNAT3] activates 111141432 [PLCB] group (111141432 [PLCB], 111141620 [PLCB], 111150005 [PLCB], 111162302 [PLCB]).
111141432 [PLCB] group activates Diacylglycerol.
Diacylglycerol activates 111162208 [PRKCB].
111162208 [PRKCB] indirectly activates 111150341 [SLC2A2].

[Genes]
111141246: hexokinase-3 [K00844; EC 2.7.1.1]
111144796: hexokinase-1 isoform X1 [K00844; EC 2.7.1.1]
111145071: putative hexokinase HKDC1 [K00844; EC 2.7.1.1]
111148021: hexokinase-2 [K00844; EC 2.7.1.1]
111147545: phosphatidylinositol 4,5-bisphosphate 3-kinase catalytic subunit alpha isoform [K00922; EC 2.7.1.153]
111154641: phosphatidylinositol 4,5-bisphosphate 3-kinase catalytic subunit delta isoform isoform X1 [K00922; EC 2.7.1.153]
111155003: LOW QUALITY PROTEIN: phosphatidylinositol 4,5-bisphosphate 3-kinase catalytic subunit beta isoform [K00922; EC 2.7.1.153]
111145783: glucose-6-phosphatase 2 isoform X1 [K01084; EC 3.1.3.9]
G6PC1 (111151665): glucose-6-phosphatase isoform X1 [K01084; EC 3.1.3.9]
111158028: glucose-6-phosphatase 3 isoform X1 [K01084; EC 3.1.3.9]
111142811: pancreatic alpha-amylase isoform X1 [K01176; EC 3.2.1.1]
111149399: sucrase-isomaltase, intestinal isoform X1 [K01203; EC 3.2.1.48, 3.2.1.10]
LCT (111143551): lactase-phlorizin hydrolase [K01229; EC 3.2.1.108, 3.2.1.62]
111153819: sodium/potassium-transporting ATPase subunit gamma [K01538]
111138822: sodium/potassium-transporting ATPase subunit alpha-2 [K01539; EC 7.2.2.13]
111138823: sodium/potassium-transporting ATPase subunit alpha-4 [K01539; EC 7.2.2.13]
111139490: sodium/potassium-transporting ATPase subunit alpha-3 [K01539; EC 7.2.2.13]
111143264: sodium/potassium-transporting ATPase subunit alpha-1 isoform X1 [K01539; EC 7.2.2.13]
111150877: sodium/potassium-transporting ATPase subunit beta [K01540]
111152174: sodium/potassium-transporting ATPase subunit beta [K01540]
111157285: sodium/potassium-transporting ATPase subunit beta [K01540]
111161212: sodium/potassium-transporting ATPase subunit beta [K01540]
111143470: phosphoinositide-3-kinase regulatory subunit alpha/beta/delta [K02649]
111143790: phosphoinositide-3-kinase regulatory subunit alpha/beta/delta [K02649]
111155224: phosphoinositide-3-kinase regulatory subunit alpha/beta/delta [K02649]
111148765: RAC-alpha serine/threonine-protein kinase isoform X1 [K04456; EC 2.7.11.1]
111150885: RAC-gamma serine/threonine-protein kinase isoform X1 [K04456; EC 2.7.11.1]
111161374: RAC-beta serine/threonine-protein kinase [K04456; EC 2.7.11.1]
111154897: taste receptor type 1 member 2 [K04625]
111154624: taste receptor type 1 member 3 [K04626]
111143738: voltage-dependent calcium channel L type alpha-1D [K04851]
111141432: 1-phosphatidylinositol 4,5-bisphosphate phosphodiesterase beta-1 [K05858; EC 3.1.4.11]
111141620: 1-phosphatidylinositol 4,5-bisphosphate phosphodiesterase beta-4 isoform X1 [K05858; EC 3.1.4.11]
111150005: 1-phosphatidylinositol 4,5-bisphosphate phosphodiesterase beta-3 isoform X1 [K05858; EC 3.1.4.11]
111162302: 1-phosphatidylinositol 4,5-bisphosphate phosphodiesterase beta-2 isoform X1 [K05858; EC 3.1.4.11]
111150341: solute carrier family 2, facilitated glucose transporter member 2 isoform X1 [K07593]
111154747: solute carrier family 2, facilitated glucose transporter member 5 [K08143]
111153933: glucose-6-phosphate exchanger SLC37A4 isoform X1 [K08171]
MGAM (111151996): maltase-glucoamylase, intestinal [K12047; EC 3.2.1.20, 3.2.1.3]
MGAM2 (111152008): putative maltase-glucoamylase-like protein FLJ16351 [K12047; EC 3.2.1.20, 3.2.1.3]
111160048: sodium/glucose cotransporter 1 [K14158]
111162208: protein kinase C beta type isoform X1 [K19662; EC 2.7.11.13]
111155305: guanine nucleotide-binding protein G(t) subunit alpha-3 [K19729]
